A KEGG organism pathway
Organism: Methylorubrum zatmanii (Prokaryotes > Bacteria > Alphaproteobacteria > Methylorubrum)
Projected from a reference pathway through KEGG orthologs, so not all of it need apply to this organism.

[Genes]
B2G69_21350: single-stranded-DNA-specific exonuclease RecJ [K07462; EC 3.1.-.-]
B2G69_18820: single-stranded DNA-binding protein [K03111]
B2G69_06770: DNA replication and repair protein RecF [K03629]
B2G69_12205: DNA repair protein RecO [K03584]
B2G69_15850: recombination protein RecR [K06187]
B2G69_20440: DNA recombination/repair protein RecA [K03553]
B2G69_19790: DNA polymerase I [K02335; EC 2.7.7.7]
B2G69_11810: Holliday junction branch migration protein RuvA [K03550]
B2G69_05825: Holliday junction branch migration DNA helicase RuvB [K03551; EC 5.6.2.4]
B2G69_11800: crossover junction endodeoxyribonuclease RuvC [K01159; EC 3.1.21.10]
B2G69_02720: ATP-dependent DNA helicase RecG [K03655; EC 5.6.2.4]
B2G69_06795: recombinase RecD [K03581; EC 3.1.11.5]
B2G69_12180: DNA polymerase III subunit alpha [K02337; EC 2.7.7.7]
B2G69_06765: DNA polymerase III subunit beta [K02338; EC 2.7.7.7]
B2G69_16965: DNA polymerase III subunit gamma/tau [K02343; EC 2.7.7.7]
B2G69_15575: DNA polymerase III subunit delta [K02340; EC 2.7.7.7]
B2G69_02875: XRE family transcriptional regulator [K02341; EC 2.7.7.7]
B2G69_08885: DNA polymerase III [K02342; EC 2.7.7.7]
B2G69_15070: DNA polymerase III subunit epsilon [K02342; EC 2.7.7.7]
B2G69_05250: DNA polymerase III subunit chi [K02339; EC 2.7.7.7]
B2G69_14375: primosomal protein N' [K04066; EC 5.6.2.4]

The pathway described above: Homologous recombination - Methylorubrum zatmanii
KEGG pathway mza03440
Class: Genetic Information Processing > Replication and repair
